Lipid metabolism > phytosterol biosynthesis > phytosterol esterification
Zoysia japonica ssp. nagirizaki, MapMan bin assignment (PLAZA 5.0)

Identifier: 5.5.4
Parent bin: Lipid metabolism > phytosterol biosynthesis
Child terms with annotated genes: Lipid metabolism > phytosterol biosynthesis > phytosterol esterification > acyl-CoA:cholesterol acyltransferase (7)

Lipid metabolism > phytosterol biosynthesis > phytosterol esterification > acyl-CoA:cholesterol acyltransferase (7):
Zjn_sc00020.1.g03960.1.am.mk, Zjn_sc00006.1.g01360.1.am.mk, Zjn_sc00032.1.g01980.1.am.mk, Zjn_sc00036.1.g00670.1.am.mk, Zjn_sc00020.1.g03970.1.am.mk, Zjn_sc00056.1.g00580.1.am.mk, Zjn_sc03524.1.g00010.1.am.mk
